Organism: Aquibium microcysteis NIBR3, genome GCF_014495845.1 (Alphaproteobacteria); 1 of 2 orthologous groups of one pathway present.

- AsnB, Asparagine synthetase B (glutamine-hydrolyzing) (COG0367; EC 6.3.5.4): IAI54_RS10200 (WP_187972232.1, 591 aa), IAI54_RS25180 (WP_187969791.1, 625 aa)
Not found in this genome: AsnA (COG2502)

Pathway or system: Asparagine biosynthesis.
